(R)-pantothenate biosynthesis in Neorhizobium galegae bv. orientalis str. HAMBI 540

Class: Cofactor biosynthesis. Proteins placed by automatic annotation (unreviewed entries).

Sub-pathway: (R)-pantoate from 3-methyl-2-oxobutanoate
Step 1 of 2: 3-methyl-2-oxobutanoate hydroxymethyltransferase (EC 2.1.2.11). Genes: panB (RG540_PA08590, A0A068T209)
  (6R)-5,10-methylene-5,6,7,8-tetrahydrofolate + 3-methyl-2-oxobutanoate + H2O = 2-dehydropantoate + (6S)-5,6,7,8-tetrahydrofolate [RHEA:11824]
Step 2 of 2: 2-dehydropantoate 2-reductase (EC 1.1.1.169). Genes: RG540_CH13430 (A0A068SMR5)
  (R)-pantoate + NADP(+) = 2-dehydropantoate + NADPH + H(+) [RHEA:16233]

Sub-pathway: (R)-pantothenate from (R)-pantoate and beta-alanine
Step 1 of 1: pantoate--beta-alanine ligase (AMP-forming) (EC 6.3.2.1). Genes: panC (RG540_PA08600, A0A068T0D7)
  (R)-pantoate + beta-alanine + ATP = (R)-pantothenate + AMP + diphosphate + H(+) [RHEA:10912]
